Organism: Propioniciclava coleopterorum HDW11, genome GCF_011393335.1 (Actinomycetota); 3 of 8 orthologous groups of one pathway present.

- CysI, Sulfite reductase beta subunit (hemoprotein) (COG0155; EC 1.8.1.2): G7070_RS09035 (WP_166233465.1, 304 aa)
  hydrogen sulfide + 3 NADP(+) + 3 H2O = sulfite + 3 NADPH + 4 H(+)
- CysE, Serine acetyltransferase (COG1045; EC 2.3.1.30): G7070_RS02510 (WP_166231724.1, 183 aa), G7070_RS06845 (WP_166233010.1, 278 aa)
  L-serine + acetyl-CoA = O-acetyl-L-serine + CoA
- CysK, Cysteine synthase (COG0031; EC 2.5.1.47): G7070_RS06775 (WP_166232988.1, 311 aa)
  O-acetyl-L-serine + hydrogen sulfide = L-cysteine + acetate
Not found in this genome: CysN (COG2895), MET3 (COG2046), CysC (COG0529), CysH (COG0175), CysJ (COG0369)

Pathway or system: Cysteine biosynthesis.
